Methionine Metabolism in Pararhizobium polonicum F5 1
Subsystem of EMBL GEMs Pararhizobium polonicum F5 1, a genome-scale metabolic model of Pararhizobium polonicum F5 1. It holds 19 reactions and 20 genes.
The model file names no subsystems; reactions are grouped by the subsystem or pathway that their identifiers have in BiGG, VMH, KEGG or MetaCyc, so a group may be only a fragment of its pathway.

- Acetyl-CoA + L-Homoserine <=> CoA + O Acetyl L homoserine in the cytosol. Homoserine O trans acetylase (EC 2.3.1.31), encoded by WP_068953374.1 or WP_068955279.1.
- Hydrogen sulfide + O Acetyl L homoserine => Acetate + H+ + L-Homocysteine in the cytosol. O acetylhomoserine  thiol  lyase (EC 2.5.1.49), encoded by WP_068953374.1 or WP_068954727.1 or WP_068955072.1.
- S-Adenosyl-L-homocysteine + H2O <=> Adenosine + L-Homocysteine in the cytosol. Adenosylhomocysteinase (EC 3.3.1.1), encoded by WP_068955957.1.
- S-Adenosyl-L-methionine + L-Homocysteine => S-Adenosyl-L-homocysteine + H+ + L-Methionine in the cytosol. Homocysteine S-methyltransferase (EC 2.1.1.10), encoded by WP_068955107.1.
- ATP + H2O + L-Methionine => S-Adenosyl-L-methionine + Phosphate + Diphosphate in the cytosol. Methionine adenosyltransferase (EC 2.5.1.6), encoded by WP_068951761.1.
- H2O + L-Methionine => 2-Oxobutanoate + Ammonium + Methanethiol in the cytosol. Methionine g lyase (EC 4.4.1.11), encoded by WP_068955397.1.
- Hydrogen peroxide + L-Methionine => H2O + L-Methionine Sulfoxide in the cytosol. Methionine oxidation (spontaneous), spontaneous (no gene).
- L-Methionine Sulfoxide + Reduced thioredoxin => H2O + L-Methionine + Oxidized thioredoxin in the cytosol. L-methionine-S-oxide reductase (EC 1.8.4.14), encoded by WP_068957190.1 or (WP_068952015.1 and WP_068955276.1) or (WP_068952015.1 and WP_068956198.1).
- Hydrogen peroxide + L-Methionine => H2O + L-methionine-R-sulfoxide in the cytosol. Methionine oxidation 2 (spontaneous), spontaneous (no gene).
- L-methionine-R-sulfoxide + Reduced thioredoxin => H2O + L-Methionine + Oxidized thioredoxin in the cytosol. L-methionine-R-sulfoxide reductase (EC 1.8.4.14), encoded by (WP_068952833.1 and WP_068955276.1) or (WP_068952833.1 and WP_068956198.1).
- 5-Methyltetrahydrofolate + L-Homocysteine => H+ + L-Methionine + 5,6,7,8-Tetrahydrofolate in the cytosol. Methionine synthase (EC 2.1.1.13), encoded by WP_068955403.1 or WP_068955798.1 or WP_068955814.1.
- 5-Methyltetrahydrofolate + L-Homocysteine => L-Methionine + 5,6,7,8-Tetrahydrofolate in the cytosol. METS (EC 2.1.1.13), encoded by WP_068955403.1.
- L-Cysteine + O Acetyl L homoserine => Acetate + L-Cystathionine + H+ in the cytosol. Metb1 (EC 2.5.1.48), encoded by WP_068954727.1.
- L-Cystathionine + H2O => 2-Oxobutanoate + L-Cysteine + Ammonium in the cytosol. Cystathionine g lyase (EC 4.4.1.1), encoded by WP_099050839.1.
- L-Cysteine + O-Succinyl-L-homoserine => L-Cystathionine + H+ + Succinate in the cytosol. O-succinylhomoserine lyase (L-cysteine) (EC 2.5.1.48), encoded by WP_068953374.1 or WP_068954727.1 or WP_099050839.1 or (WP_068951491.1 and WP_099050839.1).
- L-Cystathionine + H2O => L-Homocysteine + Ammonium + Pyruvate in the cytosol. Cystathionine b-lyase (EC 4.4.1.8), encoded by WP_068955072.1 or WP_068955087.1 or WP_068955486.1 or WP_099050839.1.
- L-Homoserine + Succinyl-CoA => CoA + O-Succinyl-L-homoserine in the cytosol. Homoserine O-succinyltransferase (EC 2.3.1.46), encoded by WP_068955279.1.
- Hydrogen sulfide + O-Succinyl-L-homoserine => H+ + L-Homocysteine + Succinate in the cytosol. O-succinylhomoserine lyase (H2S) (EC 2.5.1.48), encoded by WP_068953374.1 or WP_068954727.1 or WP_099050839.1.
- H2O + O-Succinyl-L-homoserine => 2-Oxobutanoate + H+ + Ammonium + Succinate in the cytosol. O succinylhomoserine lyase  elimination   reversible (EC 4.2.99.9), encoded by WP_068954727.1 or WP_099050839.1 or (WP_068951491.1 and WP_099050839.1).